LDL remodeling

Organism: Caenorhabditis elegans
Source: Reactome R-CEL-8964041; GO: low-density lipoprotein particle remodeling (GO:0034374)

Inferred computationally, by protein orthology, from the curated human pathway; names of forms and residue numbers follow that pathway's proteins.

Part of: Plasma lipoprotein remodeling

Evidence (PubMed): 9548923, 6619141, 2833496

Steps:

Step 1: MTTP binds lomitapide
Inputs: MTTP:PDI:lipid complex + lomitapide
Outputs: MTTP:lomitapide
Location: endoplasmic reticulum lumen
Where:
  MTTP:PDI:lipid complex = complex of dsc-4, pdi-2, TAGs, PL
  TAGs = triglyceride
  PL = phospholipid
  lomitapide = lomitapide [Guide to Pharmacology:7439]
  MTTP:lomitapide = complex of MTTP:PDI:lipid complex, lomitapide
Evidence (PubMed): 23122768, 32671569, 18506154, 7782284, 17215532, 8876250, 12197314

Members (2): dsc-4, pdi-2